Pathway: Nonribosomal peptide structures - Lactobacillus gasseri ATCC 33323
KEGG pathway lga01054
Organism: Lactobacillus gasseri ATCC 33323 (Prokaryotes > Bacteria > Bacilli > Lactobacillus)
The steps and any description are KEGG's general ones. This genome's genes are matched to them by orthology.
Class: Metabolism > Metabolism of terpenoids and polyketides

Genes:
* LGAS_1732: Aspartate racemase [K01779; EC 5.1.1.13]
